A KEGG organism pathway
Organism: Paenibacillus durus (Prokaryotes > Bacteria > Bacilli > Paenibacillus)
Derived from the reference map by orthology, which does not show that the pathway is active here.

[Reaction sequence 1 (genes listed for only part of it)]
1. Pyruvate => (R)-2-Methylmalate. Reaction R07399. No gene is listed for this step.
2. (R)-2-Methylmalate <=> 2-Methylmaleate. (R)-2-Methylmalate <=> 2-Methylmaleate + H2O (R03896, EC 4.2.1.35). Catalysed by 3-isopropylmalate/(R)-2-methylmalate dehydratase large subunit: PDUR_17190; 3-isopropylmalate/(R)-2-methylmalate dehydratase small subunit: PDUR_17185.
3. 2-Methylmaleate <=> D-erythro-3-Methylmalate. 2-Methylmaleate + H2O <=> D-erythro-3-Methylmalate (R03898, EC 4.2.1.35). Catalysed by 3-isopropylmalate/(R)-2-methylmalate dehydratase large subunit: PDUR_17190; 3-isopropylmalate/(R)-2-methylmalate dehydratase small subunit: PDUR_17185.
4. D-erythro-3-Methylmalate <=> 2-Oxobutanoate. 2-Oxobutanoate + CO2 + NADH + H+ <=> D-erythro-3-Methylmalate + NAD+ (R00994, EC 1.1.1.85). Catalysed by 3-isopropylmalate dehydrogenase: PDUR_07800.

[Further reactions]
  Pyruvate => Parapyruvate. Parapyruvate <=> 2 Pyruvate (R00008, EC 4.1.3.17). Catalysed by 4-hydroxy-4-methyl-2-oxoglutarate aldolase: PDUR_04085.
  Pyruvate => (S)-2-Acetolactate. (S)-2-Acetolactate + CO2 <=> 2 Pyruvate (R00226, EC 2.2.1.6). Catalysed by acetolactate synthase I/II/III large subunit: PDUR_05190, PDUR_07755, PDUR_16810, PDUR_19715; acetolactate synthase I/III small subunit: PDUR_07760.
  (S)-2-Acetolactate => (R)-Acetoin. (S)-2-Acetolactate <=> (R)-Acetoin + CO2 (R02948, EC 4.1.1.5). Catalysed by acetolactate decarboxylase: PDUR_05185.
  Itaconate <=> Itaconyl-CoA. ATP + Itaconate + CoA <=> ADP + Orthophosphate + Itaconyl-CoA (R02404, EC 6.2.1.5). Catalysed by succinyl-CoA synthetase alpha subunit: PDUR_16635; succinyl-CoA synthetase beta subunit: sucC (PDUR_16640).

[Compounds on the reference map, across all species]
Pyruvate; Acetyl-CoA; L-Glutamate; 2-Oxoglutarate; Acetate; Glyoxylate; Propanoyl-CoA; 2-Oxobutanoate; cis-Aconitate; Itaconate; Itaconyl-CoA; 4-Methylene-L-glutamate; (R)-Acetoin; (3S)-Citramalyl-CoA; 4-Methylene-L-glutamine; Mesaconate; 2-Methylmaleate; trans-Aconitate; (R)-2-Methylmalate; (S)-2-Methylmalate; 2-Hydroxyglutarate; Propanoyl phosphate; L-threo-3-Methylaspartate; (S)-2-Acetolactate; L-erythro-3-Methylmalyl-CoA; 2-Methylfumaryl-CoA; L-threo-3-Methylmalate; Methyloxaloacetate; D-threo-3-Methylmalate; D-erythro-3-Methylmalate; Parapyruvate; 4-Hydroxy-4-methylglutamate; 4-Methylene-2-oxoglutarate; 4-Methyl-L-glutamate; 2-Hydroxyparaconate

The pathway described above: C5-Branched dibasic acid metabolism - Paenibacillus durus
KEGG pathway pdu00660
Class: Metabolism > Carbohydrate metabolism

[Related pathways]
  Glycolysis / Gluconeogenesis; Citrate cycle (TCA cycle); Alanine, aspartate and glutamate metabolism; Valine, leucine and isoleucine biosynthesis; Pyruvate metabolism; Propanoate metabolism; Nicotinate and nicotinamide metabolism
